Organism: Thamnidium elegans. Proteins placed by automatic annotation (unreviewed entries).

Sub-pathway: alpha-D-mannose 1-phosphate from D-fructose 6-phosphate
Step 1 of 2: mannose-6-phosphate isomerase (EC 5.3.1.8). Genes: INT48_002145 (A0A8H7SYF5)
  D-mannose 6-phosphate = D-fructose 6-phosphate [RHEA:12356]
Step 2 of 2: phosphomannomutase (EC 5.4.2.8). Genes: INT48_007015 (A0A8H7SXH4)
  alpha-D-mannose 1-phosphate = D-mannose 6-phosphate [RHEA:11140]

Sub-pathway: GDP-alpha-D-mannose from alpha-D-mannose 1-phosphate (GTP route)
Step 1 of 1: mannose-1-phosphate guanylyltransferase (EC 2.7.7.13). Genes: INT48_002222 (A0A8H7SZ90), INT48_004152 (A0A8H7W168)
  alpha-D-mannose 1-phosphate + GTP + H(+) = GDP-alpha-D-mannose + diphosphate [RHEA:15229]

Pathway: GDP-alpha-D-mannose biosynthesis (nucleotide-sugar biosynthesis) in Thamnidium elegans.
